Organism: Rattus norvegicus (translated from human by orthology)
Evidence: text mining, prediction, high-throughput screens or automatic expansion of pathway diagrams; not curated as such by hand

Text-mined or predicted regulation:
- Cebpe (CCAAT/enhancer-binding protein epsilon) induces transcription of [this gene product] [ExTRI; PMID 16684888, 17483073]
- Cebpb (CCAAT/enhancer-binding protein beta) induces transcription of [this gene product] [ExTRI; PMID 16684888]
- Transcription factors without a cited paper, each regulates transcription of [this gene product]: A0A8I5ZMQ8, Egr1, Esr1, Foxa1, Foxp1, Hnf4a, Mitf, Tfap2c [PAZAR, DoRothEA confidence D]; Lyl1, Znf24 [ReMap, DoRothEA confidence D]

Target: Bpi
Identifier: Q6AXU0
Protein name: Bactericidal permeability-increasing protein